Organism: Toxostoma redivivum. Proteins placed by automatic annotation (unreviewed entries).

Sub-pathway: hypotaurine from L-cysteine
Step 1 of 2: cysteine dioxygenase (EC 1.13.11.20). Genes: Cdo1 (TOXRED_R11766, A0A7K5IZ86)
  L-cysteine + O2 = 3-sulfino-L-alanine + H(+) [RHEA:20441]

Pathway: taurine biosynthesis (organosulfur biosynthesis) in Toxostoma redivivum.
